beta-Alanine metabolism - Martelella sp. AD-3
KEGG pathway maad00410
Organism: Martelella sp. AD-3 (Prokaryotes > Bacteria > Alphaproteobacteria > Martelella)
Projected from a reference pathway through KEGG orthologs, so not all of it need apply to this organism.
Class: Metabolism > Metabolism of other amino acids

[Pyrimidine degradation, uracil => beta-alanine, thymine => 3-aminoisobutanoate (module M00046, complete in this genome)]
1. Uracil <=> 5,6-Dihydrouracil. 5,6-Dihydrouracil + NAD+ <=> Uracil + NADH + H+ (R00977, EC 1.3.1.1). Catalysed by dihydropyrimidine dehydrogenase (NAD+) subunit PreT: AZF01_04645; dihydropyrimidine dehydrogenase (NAD+) subunit PreA: AZF01_04640.
2. 5,6-Dihydrouracil <=> 3-Ureidopropionate. 5,6-Dihydrouracil + H2O <=> 3-Ureidopropionate (R02269, EC 3.5.2.2). Catalysed by dihydropyrimidinase: AZF01_04610.
3. 3-Ureidopropionate <=> beta-Alanine. 3-Ureidopropionate + H2O <=> beta-Alanine + CO2 + Ammonia (R00905, EC 3.5.1.6). Catalysed by beta-ureidopropionase / N-carbamoyl-L-amino-acid hydrolase: AZF01_04625, AZF01_18055, AZF01_14040, AZF01_19300.
4. New starting compound: Thymine => (R)-5,6-Dihydrothymine. (R)-5,6-Dihydrothymine + NAD+ <=> Thymine + NADH + H+ (R11026, EC 1.3.1.1). Catalysed by dihydropyrimidine dehydrogenase (NAD+) subunit PreT: AZF01_04645; dihydropyrimidine dehydrogenase (NAD+) subunit PreA: AZF01_04640.
5. (R)-5,6-Dihydrothymine => (R)-3-Ureidoisobutyrate. (R)-5,6-Dihydrothymine + H2O <=> (R)-3-Ureidoisobutyrate (R03055, EC 3.5.2.2). Catalysed by dihydropyrimidinase: AZF01_04610.
6. (R)-3-Ureidoisobutyrate => (R)-3-Amino-2-methylpropanoate. (R)-3-Ureidoisobutyrate + H2O <=> (R)-3-Amino-2-methylpropanoate + CO2 + Ammonia (R04666, EC 3.5.1.6). Catalysed by beta-ureidopropionase / N-carbamoyl-L-amino-acid hydrolase: AZF01_04625, AZF01_18055, AZF01_14040, AZF01_19300.

[Further reactions]
3-Oxopropanoate => Acetyl-CoA. 3-Oxopropanoate + CoA + NAD+ <=> Acetyl-CoA + CO2 + NADH + H+ (R00705, EC 1.2.1.18, 1.2.1.27). Catalysed by malonate-semialdehyde dehydrogenase (acetylating) / methylmalonate-semialdehyde dehydrogenase: AZF01_13430.
3-Oxopropanoate => Acetyl-CoA. 3-Oxopropanoate + CoA + NADP+ <=> Acetyl-CoA + CO2 + NADPH + H+ (R00706, EC 1.2.1.18). Catalysed by malonate-semialdehyde dehydrogenase (acetylating) / methylmalonate-semialdehyde dehydrogenase: AZF01_13430.
3-Oxopropanoate <=> beta-Alanine. L-Alanine + 3-Oxopropanoate <=> Pyruvate + beta-Alanine (R00907, EC 2.6.1.18). Catalysed by beta-alanine--pyruvate transaminase: AZF01_03950.
L-Aspartate => beta-Alanine. L-Aspartate <=> beta-Alanine + CO2 (R00489, EC 4.1.1.15). Catalysed by glutamate decarboxylase: AZF01_20795.
3-Aminopropanal => beta-Alanine. 3-Aminopropanal + NAD+ + H2O <=> beta-Alanine + NADH + H+ (R00904, EC 1.2.1.3). Catalysed by aldehyde dehydrogenase (NAD+): AZF01_03355, AZF01_14455, AZF01_07225.
4-Aminobutyraldehyde => 4-Aminobutanoate. 4-Aminobutyraldehyde + NAD+ + H2O <=> 4-Aminobutanoate + NADH + H+ (R02549, EC 1.2.1.19, 1.2.1.3). Catalysed by aldehyde dehydrogenase (NAD+): AZF01_03355, AZF01_14455, AZF01_07225; aminobutyraldehyde dehydrogenase: AZF01_16465.

[Compounds on the reference map, across all species]
Acetyl-CoA; L-Aspartate; Malonyl-CoA; beta-Alanine; Propanoyl-CoA; Uracil; L-Histidine; 3-Oxopropanoate; Spermidine; 4-Aminobutanoate; Malonate; Carnosine; 5,6-Dihydrouracil; 4-Aminobutyraldehyde; Spermine; Propynoate; Pantothenate; Propenoyl-CoA; 1,3-Diaminopropane; 3-Hydroxypropanoate; N-Acetyl-beta-alanine; beta-Alanyl-N(pi)-methyl-L-histidine; beta-Alanyl-CoA; 3-Ureidopropionate; D-4'-Phosphopantothenate; Quinolinate; beta-Alanyl-L-arginine; beta-Alanyl-L-lysine; 3-Aminopropanal; 3-Hydroxypropionyl-CoA; beta-Nitropropanoate; 3-Aminopropiononitrile

[Modules complete in this genome]
Pyrimidine degradation, uracil => beta-alanine, thymine => 3-aminoisobutanoate (M00046)

[Related pathways]
Fatty acid biosynthesis; Pyrimidine metabolism; Alanine, aspartate and glutamate metabolism; Arginine and proline metabolism; Cyanoamino acid metabolism; Propanoate metabolism; Pantothenate and CoA biosynthesis
